Organism: Triticum dicoccoides
Source: MapMan bin assignment (PLAZA 5.0)

Kinase component ATG1 (4):
TRIDC4AG012750 TRIDC4BG037560 LOC119292047 TRIDC5AG073540

Accessory component ATG13 (7):
LOC119286419, LOC119295416, LOC119317278, LOC119322705, LOC119355903, TRIDC2BG058590, TRIDC7BG051840

Multifunctional scaffold component ATG11 (2):
- TRIDC6AG020550
- TRIDC6BG026460

Accessory component ATG101 (2):
- LOC119356871 (meiotically up-regulated protein)
- TRIDC2BG079000

MapMan bin: Protein homeostasis > autophagy > initiation complex
Identifier: 19.3.1
Parent bin: Protein homeostasis > autophagy
Child terms with annotated genes: Protein homeostasis > autophagy > initiation complex > kinase component ATG1 (4); Protein homeostasis > autophagy > initiation complex > accessory component ATG13 (7); Protein homeostasis > autophagy > initiation complex > multifunctional scaffold component ATG11 (2); Protein homeostasis > autophagy > initiation complex > accessory component ATG101 (2)
